# RNA degradation - Devosia algicola
KEGG pathway dag03018
Organism: Devosia algicola (Prokaryotes > Bacteria > Alphaproteobacteria > Devosia)
Genes are placed on KEGG's reference pathway by orthology. The organism may not use every step.
Class: Genetic Information Processing > Folding, sorting and degradation

[Genes]
  PSQ19_12250: RNA pyrophosphohydrolase [K08311; EC 3.6.1.-]
  eno (PSQ19_03750): phosphopyruvate hydratase [K01689; EC 4.2.1.11]
  eno (PSQ19_17810): phosphopyruvate hydratase [K01689; EC 4.2.1.11]
  PSQ19_09045: DEAD/DEAH box helicase [K11927; EC 5.6.2.7]
  rnr (PSQ19_04555): ribonuclease R [K12573; EC 3.1.13.1]
  PSQ19_05670: DEAD/DEAH box helicase [K05592; EC 5.6.2.7]
  PSQ19_03275: ribonuclease J [K12574; EC 3.1.-.-]
  groL (PSQ19_17890): chaperonin GroEL [K04077; EC 5.6.1.7]
  hfq (PSQ19_04000): RNA chaperone Hfq [K03666]
  PSQ19_16900: hypothetical protein [K22468; EC 2.7.4.34]
  PSQ19_08875: CCA tRNA nucleotidyltransferase [K00970; EC 2.7.7.19]
